Pathway: Glycosaminoglycan degradation - Tetraodon nigroviridis (spotted green pufferfish)
KEGG pathway tng00531
Organism: Tetraodon nigroviridis (spotted green pufferfish) (Eukaryotes > Animals > Fishes > other Teleostei)
Projected from a reference pathway through KEGG orthologs, so not all of it need apply to this organism.
Only part of this genome's gene assignments is listed here.
Class: Metabolism > Glycan biosynthesis and metabolism

[Keratan sulfate degradation (module M00079, complete in this genome)]
(1) Keratan sulfate => (Gal)2 (GlcNAc)2 (S)3. Reaction R07805.
(2) (Gal)2 (GlcNAc)2 (S)3 => (Gal)2 (GlcNAc)2 (S)2. G01945 + H2O <=> G01977 + Sulfate (R07806, EC 3.1.6.4). Catalysed by N-acetylgalactosamine-6-sulfatase: GSTEN00017886G001.
(3) (Gal)2 (GlcNAc)2 (S)2 => (Gal)1 (GlcNAc)2 (S)2. G01977 + H2O <=> G13073 + D-Galactose (R07807, EC 3.2.1.23). Catalysed by beta-galactosidase: GSTEN00033495G001.
(4) (Gal)1 (GlcNAc)2 (S)2 => (Gal)1 (GlcNAc)2 (S)1. G13073 + H2O <=> G13074 + Sulfate (R07808, EC 3.1.6.14). Catalysed by N-acetylglucosamine-6-sulfatase: GSTEN00023761G001, GSTEN00025357G001.
(5) (Gal)1 (GlcNAc)2 (S)1 => (Gal)1 (GlcNAc)1 (S)1. G13074 + H2O <=> G01391 + N-Acetyl-D-glucosamine (R07809, EC 3.2.1.52). Catalysed by hexosaminidase: GSTEN00025144G001.
  Alternative to steps 4-5: (Gal)1 (GlcNAc)2 (S)2 => (Gal)1 (GlcNAc)1 (S)1. G13073 + H2O <=> G01391 + N-Acetyl-D-glucosamine 6-sulfate (R07810, EC 3.2.1.52). Catalysed by hexosaminidase: GSTEN00025144G001.

[Heparan sulfate degradation (module M00078, partly present)]
(1) Heparan sulfate <=> (GlcA)2 (GlcN)1 (GlcNAc)1 (LIdoA)1 (S)4. Heparan sulfate + H2O <=> Heparan sulfate + G13034 (R07811, EC 3.2.1.166). Catalysed by heparanase: GSTEN00001168G001, GSTEN00010356G001.
(2) (GlcA)2 (GlcN)1 (GlcNAc)1 (LIdoA)1 (S)4 => (GlcA)2 (GlcN)1 (GlcNAc)1 (LIdoA)1 (S)3. G13034 + H2O <=> G13035 + Sulfate (R07812, EC 3.1.6.13). Catalysed by iduronate 2-sulfatase: GSTEN00010710G001.
(3) (GlcA)2 (GlcN)1 (GlcNAc)1 (LIdoA)1 (S)3 => (GlcA)2 (GlcN)1 (GlcNAc)1 (S)3. G13035 + H2O <=> G13036 + L-Iduronic acid (R07813, EC 3.2.1.76). Catalysed by L-iduronidase: GSTEN00034903G001.
(4) (GlcA)2 (GlcN)1 (GlcNAc)1 (S)3 => (GlcA)2 (GlcN)1 (GlcNAc)1 (S)2. G13036 + H2O <=> G13037 + Sulfate (R07814, EC 3.10.1.1). Catalysed by N-sulfoglucosamine sulfohydrolase: GSTEN00026257G001.
(5) (GlcA)2 (GlcN)1 (GlcNAc)1 (S)2 => (GlcA)2 (GlcNAc)2 (S)2. Acetyl-CoA + G13037 <=> CoA + G13038 (R07815, EC 2.3.1.78). Catalysed by heparan-alpha-glucosaminide N-acetyltransferase: GSTEN00009084G001.
(6) (GlcA)2 (GlcNAc)2 (S)2 => (GlcA)2 (GlcNAc)1 (S)2. Reaction R07816.
(7) (GlcA)2 (GlcNAc)1 (S)2 => (GlcA)2 (GlcNAc)1 (S)1. Reaction R07817.
(8) (GlcA)2 (GlcNAc)1 (S)1 => (GlcA)1 (GlcNAc)1 (S)1. G13040 + H2O <=> G09660 + D-Glucuronate (R07818, EC 3.2.1.31). Catalysed by beta-glucuronidase: GSTEN00016274G001.
(9) (GlcA)1 (GlcNAc)1 (S)1 => (GlcA)1 (GlcNAc)1. G09660 + H2O <=> G02632 + Sulfate (R07819, EC 3.1.6.14). Catalysed by N-acetylglucosamine-6-sulfatase: GSTEN00023761G001, GSTEN00025357G001.

[Dermatan sulfate degradation (module M00076, partly present)]
(1) Dermatan sulfate => (GalNAc)2 (GlcA)1 (LIdoA)1 (S)3. Reaction R07820.
(2) (GalNAc)2 (GlcA)1 (LIdoA)1 (S)3 => (GalNAc)2 (GlcA)1 (LIdoA)1 (S)2. G13041 + H2O <=> G13042 + Sulfate (R07821, EC 3.1.6.13). Catalysed by iduronate 2-sulfatase: GSTEN00010710G001.
(3) (GalNAc)2 (GlcA)1 (LIdoA)1 (S)2 => (GalNAc)2 (GlcA)1 (S)2. G13042 + H2O <=> G12336 + L-Iduronic acid (R07822, EC 3.2.1.76). Catalysed by L-iduronidase: GSTEN00034903G001.
(4) (GalNAc)2 (GlcA)1 (S)2 => (GalNAc)2 (GlcA)1 (S)1. Reaction R07823.
(5) (GalNAc)2 (GlcA)1 (S)1 => DWA-2. G13043 + H2O <=> DWA-2 + N-Acetylgalactosamine (R07824, EC 3.2.1.35). Catalysed by hyaluronoglucosaminidase: GSTEN00003306G001, GSTEN00008974G001, GSTEN00019698G001, GSTEN00022608G001, GSTEN00027406G001, GSTEN00027520G001, GSTEN00027522G001.

[Further reactions]
  (GalNAc)2 (GlcA)1 (S)2 => DWA-2. G12336 + H2O <=> DWA-2 + N-Acetylgalactosamine 4-sulfate (R07825, EC 3.2.1.35). Catalysed by hyaluronoglucosaminidase: GSTEN00003306G001, GSTEN00008974G001, GSTEN00019698G001, GSTEN00022608G001, GSTEN00027406G001, GSTEN00027520G001, GSTEN00027522G001.
  Hyaluronic acid => (GlcA)2 (GlcNAc)2. Hyaluronic acid + H2O <=> Hyaluronic acid + G00526 (R10905, EC 3.2.1.35). Catalysed by hyaluronoglucosaminidase: GSTEN00003306G001, GSTEN00008974G001, GSTEN00019698G001, GSTEN00022608G001, GSTEN00027406G001, GSTEN00027520G001, GSTEN00027522G001.
  (GlcA)2 (GlcNAc)2 => (GlcA)1 (GlcNAc)2. G00526 + H2O <=> G00711 + D-Glucuronate (R10830, EC 3.2.1.31). Catalysed by beta-glucuronidase: GSTEN00016274G001.

[Modules complete in this genome]
  Keratan sulfate degradation (M00079)
